# Protein modification > glycosylation > N-linked glycosylation > dolichol-phosphate-linked oligosaccharide precursor assembly > alpha-1,3-glucosyltransferase (ALG6)

Organism: Brassica rapa
Source: MapMan bin assignment (PLAZA 5.0)

Genes assigned to this bin (1):
- BraA04t16805Z

Identifier: 18.1.1.4.9
Parent bin: Protein modification > glycosylation > N-linked glycosylation > dolichol-phosphate-linked oligosaccharide precursor assembly
